L-phenylalanine biosynthesis in Streptococcus massiliensis

Class: Amino-acid biosynthesis. Proteins placed by automatic annotation (unreviewed entries).

Sub-pathway: phenylpyruvate from prephenate
Step 1 of 1: prephenate dehydratase (EC 4.2.1.51). Genes: pheA (NCTC13765_00085, A0A380KUQ6)
  prephenate + H(+) = 3-phenylpyruvate + CO2 + H2O [RHEA:21648]
